L-aspartate degradation I

Organism: Prunus avium
Source: SweetcherryCyc enzyme list, placed on PMN pathways by enzyme name (computationally predicted pathway/genome database)

Steps:
1. L-aspartate + 2-oxoglutarate <=> oxaloacetate + L-glutamate (EC 2.6.1.1; ASPAMINOTRANS-RXN)
   enzyme: aspartate transaminase, encoded by PAV_SC0005507.1_G020.1.MK, PAV_SC0000067.1_G010.1.MK, PAV_SC0007535.1_G040.1.MK, PAV_SC0000800.1_G1110.1.MK, PAV_SC0000800.1_G1120.1.MK, PAV_SC0000890.1_G730.1.MK, PAV_SC0010948.1_G010.1.MK, PAV_SC0001928.1_G020.1.MK

Genes (8): PAV_SC0005507.1_G020.1.MK, PAV_SC0000067.1_G010.1.MK, PAV_SC0007535.1_G040.1.MK, PAV_SC0000800.1_G1110.1.MK, ASP3, PAV_SC0000890.1_G730.1.MK, ASP1, ACS12

Identifier: ASPARTATE-DEG1-PWY
Pathway class: L-aspartate Degradation
Evidence in the reference record: computational

Summary (from the reference record of this pathway):
In prokaryotes and eukaryotes the four-carbon amino acid aspartate is converted to the corresponding keto acid oxaloacetate by transamination using α-ketoglutarate as acceptor of the amino group. This reversible reaction also biosynthesizes aspartate (see pathway L-aspartate biosynthesis). Oxaloacetate is a tricarboxylic acid (TCA) cycle intermediate, as shown in the pathway link. Oxaloacetate can also be converted by phosphoenolpyruvate carboxykinase to phosphoenolpyruvate for use in gluconeogenesis (see pathway gluconeogenesis I). Aspartate is therefore a link between amino acid and carbohydrate metabolism. In addition, aspartate is a precursor for the biosynthesis of many other compounds including lysine, threonine, methionine and NAD+ (see aspartate superpathway and L-aspartate biosynthesis).

There are also several other routes for aspartate degradation. In mammals and most land vertebrates, aspartate can be degraded by entering the urea cycle at the point of citrulline, and is ultimately converted to fumarate (see pathway urea cycle). In another eukaryotic route, aspartate is degraded to malate as part of the reversible malate-aspartate shuttle found in liver, heart and kidney. This is one of several shuttle mechanisms used to transfer electrons from cytosolic NADH produced by glycolysis into the mitochondrion, because NADH itself cannot cross the inner mitochondrial membrane (see pathway L-aspartate degradation II). In prokaryotes, aspartate can be degraded to fumarate by aspartate ammonia-lyase (see pathway L-glutamate degradation II). [Voet04] [Gottschalk86] [Salway04a]
